Gemmobacter-aquarius (paromita98/RECONSTRUCTION-OF-GENOME-SCALE-METABOLIC-MODEL): polyphosphate metabolism
Organism: Paragemmobacter aquarius
3 reactions and 1 gene.

1. polyphosphate kinase (rxn00104_c0), EC 2.7.4.1
   PPi + ATP <=> ADP + Triphosphate  (cytosol)
   Genes: NZ_CP028918_1_1030201_1028147

2. Guanosine 3'-diphosphate 5'-triphosphate 5'-phosphohydrolase (rxn02449_c0), EC 3.6.1.11
   H2O + Guanosine 5'-triphosphate,3'-diphosphate => Phosphate + H+ + Guanosine 3',5'-bis(diphosphate)  (cytosol)

3. polyphosphate kinase (rxn09176_c0), EC 2.7.4.1
   Phosphate + ATP => PPi + ADP  (cytosol)
   Genes: NZ_CP028918_1_1030201_1028147